Complex: Predicted complex DNAJC10-FBLN5-LTBP3-LTBP4
Organism: Homo sapiens
Complex Portal accession: CPX-19495

Components:
- DNAJC10 (Endoplasmic reticulum disulfide reductase DNAJC10, UniProt Q8IXB1)
- LTBP4 (Latent-transforming growth factor beta-binding protein 4, UniProt Q8N2S1)
- LTBP3 (Latent-transforming growth factor beta-binding protein 3, UniProt Q9NS15)
- FBLN5 (Fibulin-5, UniProt Q9UBX5)

hu.MAP: huMAP3_06194.1
Evidence: machine learning method evidence used in automatic assertion (ECO:0008004)